EMBL GEMs Corynebacterium pollutisoli VDS: Glycolysis / Gluconeogenesis
Organism: Corynebacterium pollutisoli VDS
22 reactions and 28 genes.
The model file names no subsystems; reactions are grouped by the subsystem or pathway that their identifiers have in BiGG, VMH, KEGG or MetaCyc, so a group may be only a fragment of its pathway.

1. Alcohol dehydrogenase (ethanol, NADP), EC 1.1.1.1, 1.1.1.184, 1.1.1.2
   Ethanol + NADP+ ⇌ Acetaldehyde + H+ + NADPH  (cytosol)
   Genes: WP_085548967.1 or WP_085550196.1

2. Enolase, EC 4.2.1.11
   D-Glycerate 2-phosphate ⇌ H2O + Phosphoenolpyruvate  (cytosol)
   Genes: WP_085550319.1

3. Pyruvate kinase, EC 2.7.1.40
   ADP + H+ + Phosphoenolpyruvate → ATP + Pyruvate  (cytosol)
   Genes: WP_085548614.1 or WP_085549380.1

4. L-lactate dehydrogenase, EC 1.1.1.27
   L-Lactate + NAD+ ⇌ H+ + NADH + Pyruvate  (cytosol)
   Genes: WP_085549190.1

5. Pyruvate dehydrogenase, EC 2.3.1.12
   CoA + NAD+ + Pyruvate → Acetyl-CoA + CO2 + NADH  (cytosol)
   Genes: WP_085548478.1 and WP_085548522.1 and WP_085549141.1

6. Fructose-bisphosphate aldolase, EC 4.1.2.13
   D-Fructose 1,6-bisphosphate ⇌ Dihydroxyacetone phosphate + Glyceraldehyde 3-phosphate  (cytosol)
   Genes: WP_085549287.1

7. Triose-phosphate isomerase, EC 5.3.1.1
   Dihydroxyacetone phosphate ⇌ Glyceraldehyde 3-phosphate  (cytosol)
   Genes: WP_085549999.1

8. Glyceraldehyde-3-phosphate dehydrogenase, EC 1.2.1.59
   Glyceraldehyde 3-phosphate + NAD+ + Phosphate ⇌ 3-Phospho-D-glyceroyl phosphate + H+ + NADH  (cytosol)
   Genes: WP_085550001.1 or WP_085550055.1

9. Phosphoglycerate kinase, EC 2.7.2.3
   3-Phospho-D-glycerate + ATP ⇌ 3-Phospho-D-glyceroyl phosphate + ADP  (cytosol)
   Genes: WP_085550000.1

10. Fructose-bisphosphatase, EC 3.1.3.11
   D-Fructose 1,6-bisphosphate + H2O → D-Fructose 6-phosphate + Phosphate  (cytosol)
   Genes: WP_085549614.1 or WP_085550288.1

11. Glucose-6-phosphate isomerase, EC 5.3.1.9
   D-Glucose 6-phosphate ⇌ D-Fructose 6-phosphate  (cytosol)
   Genes: WP_085550131.1

12. Glycine-cleavage complex, EC 1.8.1.4
   NAD+ + Dihydrolipolprotein → H+ + NADH + Lipoylprotein  (cytosol)

13. PEPCK re, EC 4.1.1.32
   GTP + Oxaloacetate → CO2 + GDP + Phosphoenolpyruvate  (cytosol)
   Genes: WP_085549228.1

14. Phosphoglycerate mutase, EC 5.4.2.12
   D-Glycerate 2-phosphate ⇌ 3-Phospho-D-glycerate  (cytosol)
   Genes: WP_085550490.1 or WP_085550592.1

15. Glucose-6-phosphate phosphatase, EC 3.1.3.9
   D-Glucose 6-phosphate + H2O → D-Glucose + Phosphate  (cytosol)
   Genes: WP_085550071.1

16. Hexokinase (D-glucose:ATP), EC 2.7.1.2
   ATP + D-Glucose → ADP + D-Glucose 6-phosphate + H+  (cytosol)
   Genes: WP_085548538.1

17. 1,4-alpha-glucan branching enzyme (glycogen -> bglycogen), EC 2.4.1.18
   Glycogen → Branching glycogen  (cytosol)
   Genes: WP_085549795.1

18. Glycogen phosphorylase, EC 2.4.1.1
   Branching glycogen + Phosphate → D-Glucose 1-phosphate  (cytosol)
   Genes: WP_085548615.1

19. Glucose-1-phosphate adenylyltransferase, EC 2.7.7.27
   ATP + D-Glucose 1-phosphate + H+ → ADPglucose + Diphosphate  (cytosol)
   Genes: WP_085549281.1 or WP_085550549.1

20. Glycogen synthase (ADPGlc), EC 2.4.1.21
   ADPglucose → ADP + Glycogen + H+  (cytosol)
   Genes: WP_085549230.1

21. Glycogen phosphorylase
   Glycogen + Phosphate → D-Glucose 1-phosphate  (cytosol)
   Genes: WP_085548615.1 or WP_085549795.1

22. Glycogen debranching enzyme (bglycogen -> glycogen), EC 2.4.1.18
   Branching glycogen → Glycogen  (cytosol)
   Genes: WP_085548597.1